Organism: Renibacterium salmoninarum ATCC 33209, genome GCF_000018885.1 (Actinomycetota); 9 of 10 orthologous groups of one pathway present.

- PyrB, Asparta (COG0540; Hte carbamoyltransferase, catalytic subunit): RSAL33209_RS08685 (WP_012245370.1, 343 aa)
- AllB, Dihydroorotase (COG0044; EC 3.5.2.3): RSAL33209_RS08680 (WP_012245369.1, 445 aa)
- PyrD, Dihydroorotate dehydrogenase (COG0167; EC 1.3.5.2): RSAL33209_RS06910 (WP_041684565.1, 355 aa)
- PyrE, Orotate phosphoribosyltransferase (COG0461; EC 2.4.2.10): RSAL33209_RS14965 (WP_012246750.1, 190 aa)
- PyrF, Orotidine-5'-phosphate decarboxylase (COG0284; EC 4.1.1.23): RSAL33209_RS08660 (WP_041684616.1, 299 aa)
- Adk, Adenylate kinase (COG0563; EC 2.7.4.3): RSAL33209_RS09475 (WP_012245541.1, 193 aa), RSAL33209_RS10195 (WP_012245703.1, 197 aa)
- PyrH, Uridylate kinase (COG0528; EC 2.7.4.22): RSAL33209_RS02230 (WP_012243984.1, 275 aa)
- Ndk, Nucleoside diphosphate kinase (COG0105; EC 2.7.4.6): RSAL33209_RS14315 (WP_012246611.1, 137 aa)
- PyrG, CTP synthase (UTP-ammonia lyase) (COG0504; EC 6.3.4.2): RSAL33209_RS03490 (WP_041685117.1, 578 aa)
Not found in this genome: PyrC (COG0418)

Pathway or system: Pyrimidine biosynthesis.
